Carbohydrate-active enzymes of one genome, by CAZy family (locus or protein name [GenBank protein]).
Glycoside Hydrolases (GH) in 12 proteins; GlycosylTransferases (GT) in 32 proteins; Carbohydrate Esterases (CE) in 1 proteins; Carbohydrate-Binding Modules (CBM) in 3 proteins

GH3
  FYA73_07325 (NagZ) [QRE70218.1]
GH23
  FYA73_07615 [QRE70263.1]
  FYA73_17705 [QRE72287.1]
GH23+CBM50+CBM50
  FYA73_03175 [QRE69578.1]
GH31
  FYA73_15065 [QRE71409.1]
GH102
  FYA73_01630 [QRE69315.1]
GH103
  FYA73_04940 [QRE69840.1]
  FYA73_05120 (MltB) [QRE69872.1]
GH105
  FYA73_01310 [QRE69263.1]
GHnc
  FYA73_15715 [QRE71505.1]
  FYA73_09565 (MltG) [QRE70558.1]
  FYA73_02020 [QRE69383.1]
GT2
  FYA73_05445 [QRE69925.1]
  FYA73_13625 [QRE71185.1]
  FYA73_10375 (fragment) [QRE72143.1]
  FYA73_03265 [QRE69590.1]
GT4
  FYA73_05460 [QRE69928.1]
  FYA73_12785 [QRE71057.1]
  FYA73_00475 (fragment) [QRE69128.1]
  FYA73_18125 [QRE71910.1]
  FYA73_14235 [QRE71286.1]
  FYA73_17780 [QRE71847.1]
  FYA73_05435 [QRE69923.1]
  FYA73_10350 [QRE70687.1]
  FYA73_05450 [QRE69926.1]
  FYA73_01130 [QRE69238.1]
  FYA73_14255 [QRE71289.1]
  FYA73_14240 [QRE71287.1]
GT9
  FYA73_17960 (WaaC) [QRE71881.1]
  FYA73_05475 [QRE69931.1]
GT19
  FYA73_09695 (LpxB) [QRE70579.1]
GT28
  FYA73_03605 (MurG) [QRE69638.1]
GT30
  FYA73_17955 [QRE71880.1]
GT51
  FYA73_00400 [QRE69115.1]
  FYA73_06195 (PbpC) [QRE70036.1]
  FYA73_02705 (MtgA) [QRE69502.1]
  FYA73_06510 [QRE70087.1]
GT104
  FYA73_15735 (EarP) [QRE71508.1]
GT107+GT107
  FYA73_15010 (fragment) [QRE72242.1]
GT119
  FYA73_01955 (RodA) [QRE69372.1]
  FYA73_03600 (FtsW) [QRE69637.1]
GT121
  FYA73_17985 [QRE71886.1]
  FYA73_13035 [QRE71099.1]
  FYA73_11560 (fragment) [QRE70880.1]
CE11
  FYA73_03635 [QRE69644.1]
CBM50
  FYA73_06820 [QRE70132.1]
  FYA73_10715 [QRE72152.1]

This is Bordetella holmesii H558.